Photosynthesis > photophosphorylation > photosystem II > assembly > HCF244-OHP assembly factor complex > scaffold component HCF244
Cucumis sativus, MapMan bin assignment (MapMan store resource 536)

Identifier: 1.1.1.3.7.1
Parent bin: Photosynthesis > photophosphorylation > photosystem II > assembly > HCF244-OHP assembly factor complex

Genes assigned to this bin (1):
- csav3_6g012790
